MapMan bin: Vesicle trafficking > endocytic trafficking > clathrin-independent machinery > adapter protein *(FLOT)
Species: Solanum tuberosum
Database: MapMan bin assignment (Mercator4 v7, UniTato)
Identifier: 22.3.4.1
Parent bin: Vesicle trafficking > endocytic trafficking > clathrin-independent machinery

Genes assigned to this bin (6):
- Soltu.DM.03G000500
- Soltu.DM.01G030430
- Soltu.DM.03G031440
- Soltu.DM.03G031430
- Soltu.DM.06G019560
- Soltu.DM.01G015510
